Clusters of the STRING functional association network
Organism: Panicum hallii var. hallii

Mixed, incl. Positive regulation of auxin mediated signaling pathway, and Anthocyanin biosynthesis: GQ55_9G379600, GQ55_8G121400, GQ55_8G122100, GQ55_7G159300, GQ55_4G074900, GQ55_4G096800, GQ55_3G271000, GQ55_2G136500, GQ55_2G413200, GQ55_2G427100
Mixed, incl. Anthocyanin biosynthesis, and Carbohydrate:proton symporter activity: GQ55_8G121400, GQ55_4G096800, GQ55_3G271000, GQ55_2G413200, GQ55_2G427100
Proteasome subunit: GQ55_9G061000, GQ55_9G456900, GQ55_9G591800, GQ55_6G263200, GQ55_6G283000, GQ55_1G061300
PCH1, and Serine incorporator (Serinc): GQ55_8G023700, GQ55_8G091300, GQ55_7G204300, GQ55_5G200900, GQ55_3G179200
Mixed, incl. The RING-variant domain is a C4HC3 zinc-finger like motif found in a number of cellular and viral proteins. Some of these proteins have been shown both in vivo and in vitro to have ubiquitin E3 ligase activity., and Positive regulation of ERAD pathway: GQ55_9G141300, GQ55_9G619000, GQ55_8G213300, GQ55_8G224500, GQ55_7G250100, GQ55_7G341000, GQ55_6G172600, GQ55_5G246700, GQ55_5G246800, GQ55_5G286500, GQ55_3G082800, GQ55_1G303000, GQ55_1G424000
Mixed, incl. Positive regulation of ERAD pathway, and MYB-like transcription factor EOBI/EOBII-like, plant: GQ55_9G141300, GQ55_9G619000, GQ55_8G213300, GQ55_5G246700, GQ55_5G246800, GQ55_1G303000, GQ55_1G424000
Mixed, incl. Transport and Golgi organisation 2, and Mpv17/PMP22: GQ55_9G532900, GQ55_7G246900, GQ55_5G536700, GQ55_4G006600, GQ55_1G149300, GQ55_1G234000, GQ55_1G438900
Mixed, incl. Ubiquitin carboxyl-terminal hydrolase, and Cation efflux family: GQ55_9G386300, GQ55_9G392800, GQ55_9G398700, GQ55_9G454900, GQ55_9G560100, GQ55_8G084300, GQ55_8G209300, GQ55_7G142200, GQ55_7G189800, GQ55_7G199700, GQ55_6G022400, GQ55_6G152100, GQ55_6G228100, GQ55_5G100000, GQ55_5G364800, GQ55_5G544500, GQ55_4G063100, GQ55_4G273800, GQ55_4G304100, GQ55_4G314600, GQ55_3G207200, GQ55_3G240400, GQ55_2G284400, GQ55_1G081400, GQ55_1G280300, GQ55_1G287800, GQ55_1G297000, GQ55_1G330400, GQ55_1G351400, GQ55_1G409000, GQ55_1G421000
Mixed, incl. Enhancer of rudimentary, and Lysine-acetylated histone binding: GQ55_9G392800, GQ55_9G398700, GQ55_9G454900, GQ55_8G084300, GQ55_8G209300, GQ55_7G189800, GQ55_7G199700, GQ55_6G022400, GQ55_6G152100, GQ55_5G364800, GQ55_4G273800, GQ55_4G304100, GQ55_1G081400, GQ55_1G280300, GQ55_1G287800, GQ55_1G297000, GQ55_1G330400, GQ55_1G351400
Enhancer of rudimentary, and Lysine-acetylated histone binding: GQ55_9G392800, GQ55_7G199700, GQ55_4G304100, GQ55_1G280300, GQ55_1G297000, GQ55_1G330400
Mixed, incl. Anaerobic respiration, and F-box/kelch-repeat protein KMD1-4: GQ55_9G398700, GQ55_9G454900, GQ55_7G189800, GQ55_6G022400, GQ55_6G152100, GQ55_5G364800, GQ55_1G081400, GQ55_1G351400
Ubiquitin carboxyl-terminal hydrolase, and Manganese:proton antiporter activity: GQ55_9G386300, GQ55_9G560100, GQ55_7G142200, GQ55_6G228100, GQ55_5G100000, GQ55_5G544500, GQ55_4G063100, GQ55_4G314600, GQ55_3G207200, GQ55_3G240400, GQ55_2G284400, GQ55_1G409000, GQ55_1G421000
Manganese:proton antiporter activity, and Ubiquitin carboxyl-terminal hydrolase: GQ55_9G560100, GQ55_5G100000, GQ55_5G544500, GQ55_4G314600, GQ55_3G240400, GQ55_1G421000
MYND finger, and Ubiquitin carboxyl-terminal hydrolase: GQ55_9G386300, GQ55_6G228100, GQ55_4G063100, GQ55_3G207200, GQ55_2G284400
Mixed, incl. Glycosyl hydrolase family 100, and GDSL lipase/esterase: GQ55_9G173100, GQ55_9G321900, GQ55_9G425600, GQ55_9G425700, GQ55_9G466000, GQ55_9G497900, GQ55_9G503200, GQ55_9G578900, GQ55_9G596900, GQ55_8G030200, GQ55_8G044500, GQ55_7G101100, GQ55_7G130300, GQ55_7G143600, GQ55_7G280700, GQ55_6G027500, GQ55_5G003400, GQ55_5G173400, GQ55_5G379700, GQ55_5G382200, GQ55_5G500100, GQ55_5G531000, GQ55_5G532100, GQ55_5G532400, GQ55_5G532200, GQ55_4G009100, GQ55_4G111400, GQ55_4G121500, GQ55_4G278400, GQ55_4G322400, GQ55_4G321600, GQ55_3G028100, GQ55_3G121400, GQ55_3G212100, GQ55_3G220300, GQ55_2G006700, GQ55_2G030700, GQ55_2G159400, GQ55_2G335200, GQ55_2G408400, GQ55_2G452500, GQ55_2G473100, GQ55_2G480400, GQ55_1G013500, GQ55_1G021000, GQ55_1G102200, GQ55_1G248100, GQ55_1G258600
Glycosyl hydrolase family 100, and GDSL lipase/esterase: GQ55_9G466000, GQ55_9G497900, GQ55_9G596900, GQ55_8G044500, GQ55_7G130300, GQ55_7G143600, GQ55_5G173400, GQ55_5G379700, GQ55_5G382200, GQ55_5G531000, GQ55_5G532100, GQ55_5G532400, GQ55_5G532200, GQ55_4G009100, GQ55_3G121400, GQ55_3G212100, GQ55_2G006700, GQ55_2G030700, GQ55_2G408400, GQ55_2G452500, GQ55_2G480400, GQ55_1G013500, GQ55_1G021000, GQ55_1G248100, GQ55_1G258600
Glycosyl hydrolase family 100, and GDSL lipase/esterase-like, plant: GQ55_9G466000, GQ55_9G497900, GQ55_8G044500, GQ55_7G130300, GQ55_7G143600, GQ55_5G379700, GQ55_5G531000, GQ55_5G532100, GQ55_5G532400, GQ55_5G532200, GQ55_4G009100, GQ55_3G121400, GQ55_3G212100, GQ55_2G408400, GQ55_2G452500, GQ55_1G013500, GQ55_1G021000, GQ55_1G248100
Mixed, incl. Glycosyl hydrolase family 100, and Lipase, GDSL, active site: GQ55_9G497900, GQ55_7G130300, GQ55_7G143600, GQ55_5G379700, GQ55_5G532100, GQ55_5G532400, GQ55_4G009100, GQ55_3G121400, GQ55_3G212100, GQ55_2G408400, GQ55_2G452500, GQ55_1G013500
Amylo-alpha-1,6-glucosidase , and GDSL lipase/esterase: GQ55_5G379700, GQ55_3G121400, GQ55_3G212100, GQ55_2G408400, GQ55_1G013500
Fasciclin-like arabinogalactan protein 15/16/17/18, and GDSL-like Lipase/Acylhydrolase: GQ55_5G173400, GQ55_5G382200, GQ55_2G006700, GQ55_2G030700, GQ55_2G480400
Mixed, incl. Sulfiredoxin activity, and Lipid droplet formation: GQ55_9G173100, GQ55_9G321900, GQ55_9G425600, GQ55_9G425700, GQ55_9G503200, GQ55_9G578900, GQ55_8G030200, GQ55_7G101100, GQ55_7G280700, GQ55_6G027500, GQ55_5G003400, GQ55_5G500100, GQ55_4G111400, GQ55_4G121500, GQ55_4G278400, GQ55_4G322400, GQ55_4G321600, GQ55_3G028100, GQ55_3G220300, GQ55_2G159400, GQ55_2G335200, GQ55_2G473100, GQ55_1G102200
Mixed, incl. Sulfiredoxin activity, and Lipid droplet formation: GQ55_9G173100, GQ55_9G425600, GQ55_9G425700, GQ55_9G503200, GQ55_8G030200, GQ55_7G101100, GQ55_7G280700, GQ55_5G003400, GQ55_5G500100, GQ55_4G111400, GQ55_4G121500, GQ55_4G322400, GQ55_4G321600, GQ55_3G028100, GQ55_3G220300, GQ55_2G159400, GQ55_2G335200, GQ55_1G102200
Mixed, incl. Lipid droplet formation, and Integral membrane protein DUF92: GQ55_9G173100, GQ55_9G425600, GQ55_9G425700, GQ55_9G503200, GQ55_8G030200, GQ55_7G101100, GQ55_5G500100, GQ55_4G111400, GQ55_3G028100, GQ55_2G159400, GQ55_2G335200
Seipin family, and Alpha/beta hydrolase fold: GQ55_9G425600, GQ55_9G425700, GQ55_8G030200, GQ55_3G028100, GQ55_2G159400
Sulfiredoxin, and Coenzyme Q-binding protein COQ10, START domain: GQ55_7G280700, GQ55_5G003400, GQ55_4G322400, GQ55_4G321600, GQ55_3G220300
Cytochrome b561 and DOMON domain-containing protein, and GDSL lipase/esterase-like, plant: GQ55_9G321900, GQ55_9G578900, GQ55_6G027500, GQ55_4G278400, GQ55_2G473100
Mixed, incl. Phosphatidylglycerophosphatase and protein-tyrosine phosphatase 1-like, and TMEM14 family: GQ55_9G044400, GQ55_9G051300, GQ55_9G170800, GQ55_9G185600, GQ55_9G197000, GQ55_9G207200, GQ55_9G397300, GQ55_9G644600, GQ55_8G251700, GQ55_7G188100, GQ55_7G206200, GQ55_7G255000, GQ55_7G270400, GQ55_7G311600, GQ55_6G173300, GQ55_5G112100, GQ55_5G166700, GQ55_5G359700, GQ55_5G392700, GQ55_5G437100, GQ55_5G533100, GQ55_4G336100, GQ55_3G433800, GQ55_1G263100
Mixed, incl. Phosphatidylglycerophosphatase and protein-tyrosine phosphatase 1-like, and Protein of unknown function DUF726: GQ55_9G044400, GQ55_9G051300, GQ55_9G170800, GQ55_9G185600, GQ55_9G197000, GQ55_9G397300, GQ55_9G644600, GQ55_7G206200, GQ55_7G270400, GQ55_6G173300, GQ55_5G166700, GQ55_5G359700, GQ55_5G392700, GQ55_5G533100, GQ55_4G336100, GQ55_1G263100
Mixed, incl. Mitochondrial carrier protein Mtm1-like, and Phosphatidylglycerophosphatase and protein-tyrosine phosphatase 1-like: GQ55_9G051300, GQ55_9G170800, GQ55_9G397300, GQ55_6G173300, GQ55_5G392700, GQ55_5G533100, GQ55_4G336100, GQ55_1G263100
Mixed, incl. Protein of unknown function DUF726, and Response to low fluence blue light stimulus by blue low-fluence system: GQ55_9G197000, GQ55_9G644600, GQ55_7G206200, GQ55_7G270400, GQ55_5G359700
Regulation of triglyceride transport, and Regulation of heme biosynthetic process: GQ55_9G207200, GQ55_7G255000, GQ55_7G311600, GQ55_5G112100, GQ55_5G437100, GQ55_3G433800
Mixed, incl. Glutamate receptor activity, and Histone H3-K36 demethylation: GQ55_9G014200, GQ55_9G514200, GQ55_8G128100, GQ55_7G190400, GQ55_7G315500, GQ55_6G248000, GQ55_5G076700, GQ55_5G147900, GQ55_5G284700, GQ55_4G311100, GQ55_4G311300, GQ55_4G310900, GQ55_4G311500, GQ55_3G274600, GQ55_2G263100, GQ55_2G262900, GQ55_2G301600, GQ55_1G110300, GQ55_1G290200, GQ55_1G416900
Mixed, incl. Histone H3-K36 demethylation, and Small EDRK-rich factor 1/2: GQ55_9G014200, GQ55_8G128100, GQ55_7G315500, GQ55_6G248000, GQ55_5G076700, GQ55_5G147900, GQ55_5G284700, GQ55_3G274600, GQ55_2G262900, GQ55_2G301600
Small EDRK-rich factor 1/2, and Histone H3-K9 trimethylation: GQ55_8G128100, GQ55_5G076700, GQ55_5G147900, GQ55_3G274600, GQ55_2G301600
Ligand-gated ion channel, and AGC-kinase, C-terminal: GQ55_9G514200, GQ55_7G190400, GQ55_4G310900, GQ55_2G263100, GQ55_1G110300, GQ55_1G290200
Mixed, incl. Pentacotripeptide-repeat region of PRORP, and Mature ribosome assembly: GQ55_9G160500, GQ55_9G176000, GQ55_9G188300, GQ55_9G217200, GQ55_9G259500, GQ55_9G466900, GQ55_9G642900, GQ55_8G037300, GQ55_8G251500, GQ55_7G134000, GQ55_7G157000, GQ55_7G306800, GQ55_6G167900, GQ55_6G224100, GQ55_5G042800, GQ55_5G104300, GQ55_5G133800, GQ55_5G142700, GQ55_5G166600, GQ55_5G210800, GQ55_5G274500, GQ55_5G295500, GQ55_5G474200, GQ55_5G474400, GQ55_5G474300, GQ55_4G017900, GQ55_4G034800, GQ55_4G041500, GQ55_4G043900, GQ55_4G109700, GQ55_4G253600, GQ55_4G267600, GQ55_4G288300, GQ55_4G361100, GQ55_3G008900, GQ55_3G052700, GQ55_3G101100, GQ55_3G245700, GQ55_2G075200, GQ55_2G219300, GQ55_2G333300, GQ55_2G340500, GQ55_2G377300, GQ55_2G436800, GQ55_1G002200, GQ55_1G002100, GQ55_1G030400, GQ55_1G091400, GQ55_1G166400, GQ55_1G167000, GQ55_1G267500, GQ55_1G278700, GQ55_1G288500, GQ55_1G446800, GQ55_1G448600
Mixed, incl. Pentacotripeptide-repeat region of PRORP, and Mature ribosome assembly: GQ55_9G160500, GQ55_9G176000, GQ55_9G188300, GQ55_9G217200, GQ55_9G259500, GQ55_9G466900, GQ55_8G037300, GQ55_8G251500, GQ55_7G306800, GQ55_6G167900, GQ55_6G224100, GQ55_5G042800, GQ55_5G104300, GQ55_5G133800, GQ55_5G142700, GQ55_5G166600, GQ55_5G210800, GQ55_5G274500, GQ55_5G295500, GQ55_5G474200, GQ55_5G474400, GQ55_5G474300, GQ55_4G034800, GQ55_4G041500, GQ55_4G043900, GQ55_4G109700, GQ55_4G253600, GQ55_4G267600, GQ55_4G361100, GQ55_3G052700, GQ55_3G101100, GQ55_3G245700, GQ55_2G075200, GQ55_2G219300, GQ55_2G333300, GQ55_2G340500, GQ55_2G377300, GQ55_2G436800, GQ55_1G002200, GQ55_1G002100, GQ55_1G030400, GQ55_1G091400, GQ55_1G166400, GQ55_1G167000, GQ55_1G267500, GQ55_1G278700, GQ55_1G448600
Mixed, incl. Mature ribosome assembly, and Endoribonuclease YbeY: GQ55_9G160500, GQ55_9G176000, GQ55_8G251500, GQ55_7G306800, GQ55_5G104300, GQ55_5G133800, GQ55_5G142700, GQ55_5G166600, GQ55_5G274500, GQ55_5G295500, GQ55_5G474200, GQ55_5G474400, GQ55_5G474300, GQ55_4G041500, GQ55_4G253600, GQ55_3G052700, GQ55_3G245700, GQ55_2G075200, GQ55_2G219300, GQ55_2G333300, GQ55_1G002200, GQ55_1G002100, GQ55_1G030400, GQ55_1G091400, GQ55_1G166400, GQ55_1G167000, GQ55_1G448600
Mixed, incl. Mature ribosome assembly, and Endoribonuclease YbeY: GQ55_9G160500, GQ55_7G306800, GQ55_5G104300, GQ55_5G142700, GQ55_5G166600, GQ55_5G295500, GQ55_5G474200, GQ55_5G474400, GQ55_5G474300, GQ55_4G041500, GQ55_4G253600, GQ55_3G052700, GQ55_3G245700, GQ55_2G219300, GQ55_2G333300, GQ55_1G002200, GQ55_1G002100, GQ55_1G030400, GQ55_1G091400, GQ55_1G166400, GQ55_1G167000, GQ55_1G448600
Mixed, incl. Mitochondrial glycoprotein, and Endoribonuclease YbeY: GQ55_7G306800, GQ55_5G142700, GQ55_5G166600, GQ55_5G295500, GQ55_5G474200, GQ55_5G474400, GQ55_5G474300, GQ55_4G041500, GQ55_4G253600, GQ55_3G052700, GQ55_3G245700, GQ55_1G002200, GQ55_1G002100, GQ55_1G030400, GQ55_1G091400, GQ55_1G448600
